A KEGG organism pathway
Organism: Hipposideros armiger (great roundleaf bat) (Eukaryotes > Animals > Mammals > Chiroptera)
The steps and any description are KEGG's general ones. This genome's genes are matched to them by orthology.

Interactions and regulation (reference wiring, genes placed by orthology)
Ethanol inhibits GRIN1 group (GRIN1, GRIN2A, GRIN2B, GRIN2C, GRIN2D, GRIN3A, GRIN3B).
HDAC2 group (HDAC2, HDAC1, HDAC3, HDAC4, HDAC5, HDAC6, HDAC7, HDAC8, HDAC9, HDAC10, HDAC11) binds the complex of MACROH2A2 group (MACROH2A2, H2AZ2, MACROH2A1, H2AJ, H2AZ1, H2AX, 109372293 [H2A], 109373611 [H2A], 109373620 [H2A], 109375710 [H2A], 109375713 [H2A], 109375734 [H2A], 109375741 [H2A], 109375745 [H2A], 109375746 [H2A], 109375747 [H2A], 109376498 [H2A], 109376995 [H2A], 109376996 [H2A], 109378695 [H2A], 109394252 [H2A]) + 109375708 [H2B] group (109375708 [H2B], 109375751 [H2B], 109375752 [H2B], 109375754 [H2B], 109376991 [H2B], 109377211 [H2B], 109378028 [H2B]).
HAT1 binds the complex of H4C16/109375755 [H4]/109375759 [H4] + H3-3B group (H3-3B, 109375739 [H3], 109375740 [H3], 109375742 [H3], 109375743 [H3], 109375744 [H3], 109375761 [H3], 109375766 [H3], 109378027 [H3], 109378623 [H3], 109381654 [H3], 109386514 [H3], 109394755 [H3], 109395804 [H3], 109396451 [H3]).
Dopamine activates DRD2 and DRD1.
DRD2 activates GNAI3 group (GNAI3, GNAI2, GNAI1, GNB1, GNB2, GNB3, GNB4, GNB5, GNG2, GNG3, GNG4, GNG5, GNG7, GNG8, GNG11, GNG14, GNG13, GNGT1, GNGT2).
GNAI3 group activates ADCY5.
ADCY5 activates 3',5'-Cyclic AMP.
3',5'-Cyclic AMP activates PRKACB/PRKACA.
PRKACB/PRKACA activates CREB1 group (CREB1, ATF2, ATF4, CREB3L4, CREB3L2, CREB3L3, CREB3L1, CREB3, CREB5, ATF6B) by phosphorylation.
CREB1 group induces expression of CRH, NPY and BDNF.
BDNF activates NTRK2/109374619 [NTRK2].
DRD1 activates 109380071 [GNAS]/109380072 [GNAS].
109380071 [GNAS]/109380072 [GNAS] activates ADCY5.
Ethanol inhibits SLC29A3/SLC29A1/SLC29A2.
Adenosine activates ADORA2A/ADORA2B.
ADORA2A/ADORA2B activates 109380071 [GNAS]/109380072 [GNAS].
SOS2/SOS1 activates HRAS group (HRAS, KRAS, NRAS, 109385150 [HRAS]).
HRAS group activates ARAF/BRAF/RAF1.
ARAF/BRAF/RAF1 activates MAP2K1 by phosphorylation.
MAP2K1 activates MAPK3/MAPK1 by phosphorylation.
MAPK3/MAPK1 indirectly induces expression of PDYN.
CALM3 group (CALM3, CALM1, CALM2, CALML6, 109380340 [CALM], 109383794 [CALM], 109383796 [CALM]) activates CAMKK1/CAMKK2 and HRAS group.
MAPK3/MAPK1 indirectly activates CREB1 group.
CREB1 group induces expression of FOSB.
CAMKK1/CAMKK2 activates CAMK4.
CAMK4 activates CREB1 group by phosphorylation.
PKIA inhibits PRKACB/PRKACA.
PRKACB/PRKACA activates PPP1R1B and GRIN1 group by phosphorylation.
PPP1R1B inhibits PPP1CA/PPP1CB/PPP1CC.
PPP1CA/PPP1CB/PPP1CC inhibits GRIN1 group by dephosphorylation.

Genes
MAOB (109385886): amine oxidase [flavin-containing] B [K00274; EC 1.4.3.4]
MAOA (109386506): amine oxidase [flavin-containing] A [K00274; EC 1.4.3.4]
TH (109395916): tyrosine 3-monooxygenase [K00501; EC 1.14.16.2]
CAMKK1 (109391885): calcium/calmodulin-dependent protein kinase kinase 1 [K00908; EC 2.7.11.17]
DDC (109388356): aromatic-L-amino-acid decarboxylase [K01593; EC 4.1.1.28, 4.1.1.105]
CALM3 (109372230): calmodulin [K02183]
109380340: calmodulin-like [K02183]
CALM1 (109382670): calmodulin [K02183]
109383794: calmodulin-like protein 3 [K02183]
109383796: calmodulin-like [K02183]
CALM2 (109389917): calmodulin [K02183]
CALML6 (109391149): calmodulin-like protein 6 [K02183]
HRAS (109375639): GTPase HRas isoform X1 [K02833]
109385150: GTPase HRas-like [K02833]
SOS2 (109375221): son of sevenless homolog 2 [K03099]
SOS1 (109385471): son of sevenless homolog 1 isoform X1 [K03099]
DRD1 (109380134): D(1A) dopamine receptor [K04144]
DRD2 (109394776): D(2) dopamine receptor isoform X1 [K04145]
ADORA2A (109394916): adenosine receptor A2a [K04266]
ADORA2B (109382179): adenosine receptor A2b [K04267]
PRKACB (109385440): cAMP-dependent protein kinase catalytic subunit beta isoform X1 [K04345; EC 2.7.11.11]
PRKACA (109394225): cAMP-dependent protein kinase catalytic subunit alpha isoform X1 [K04345; EC 2.7.11.11]
GNG14 (109394259): uncharacterized LOC105372280 homolog [K04347]
BDNF (109387036): brain-derived neurotrophic factor isoform X1 [K04355]
NTRK2 (109372375): BDNF/NT-3 growth factors receptor-like [K04360; EC 2.7.10.1]
109374619: BDNF/NT-3 growth factors receptor [K04360; EC 2.7.10.1]
GRB2 (109383688): growth factor receptor-bound protein 2 isoform X1 [K04364]
BRAF (109395605): serine/threonine-protein kinase B-raf isoform X1 [K04365; EC 2.7.11.1]
RAF1 (109384548): RAF proto-oncogene serine/threonine-protein kinase isoform X1 [K04366; EC 2.7.11.1]
MAP2K1 (109385252): dual specificity mitogen-activated protein kinase kinase 1 isoform X1 [K04368; EC 2.7.12.2]
MAPK3 (109385803): mitogen-activated protein kinase 3 isoform X1 [K04371; EC 2.7.11.24]
MAPK1 (109394900): mitogen-activated protein kinase 1 [K04371; EC 2.7.11.24]
ATF4 (109392248): cyclic AMP-dependent transcription factor ATF-4 [K04374]
ATF2 (109388738): cyclic AMP-dependent transcription factor ATF-2 isoform X1 [K04450]
GNB1 (109391171): guanine nucleotide-binding protein G(I)/G(S)/G(T) subunit beta-1 [K04536]
GNB2 (109374903): guanine nucleotide-binding protein G(I)/G(S)/G(T) subunit beta-2 [K04537]
GNB4 (109372679): guanine nucleotide-binding protein subunit beta-4 [K04538]
GNB5 (109394673): guanine nucleotide-binding protein subunit beta-5 isoform X1 [K04539]
GNG3 (109384198): guanine nucleotide-binding protein G(I)/G(S)/G(O) subunit gamma-3 [K04540]
GNG4 (109387705): guanine nucleotide-binding protein G(I)/G(S)/G(O) subunit gamma-4 [K04541]
GNG5 (109385438): guanine nucleotide-binding protein G(I)/G(S)/G(O) subunit gamma-5 [K04542]
GNG7 (109390646): guanine nucleotide-binding protein G(I)/G(S)/G(O) subunit gamma-7 [K04543]
GNG8 (109372215): guanine nucleotide-binding protein G(I)/G(S)/G(O) subunit gamma-8 [K04544]
GNG11 (109371938): guanine nucleotide-binding protein G(I)/G(S)/G(O) subunit gamma-11 [K04546]
GNG13 (109385811): guanine nucleotide-binding protein G(I)/G(S)/G(O) subunit gamma-13 [K04547]
GNGT1 (109371939): guanine nucleotide-binding protein G(T) subunit gamma-T1 [K04548]
GNGT2 (109380824): guanine nucleotide-binding protein G(I)/G(S)/G(O) subunit gamma-T2 [K04549]
GNAI3 (109375288): guanine nucleotide-binding protein G(k) subunit alpha [K04630]
GNAI2 (109377665): guanine nucleotide-binding protein G(i) subunit alpha-2 [K04630]
GNAI1 (109392892): guanine nucleotide-binding protein G(i) subunit alpha-1 [K04630]
109380071: guanine nucleotide-binding protein G(s) subunit alpha isoforms XLas isoform X1 [K04632]
109380072: neuroendocrine secretory protein 55 [K04632]
SLC6A3 (109371679): sodium-dependent dopamine transporter [K05036]
GRIN1 (109382502): glutamate receptor ionotropic, NMDA 1 [K05208]
GRIN2A (109387184): glutamate receptor ionotropic, NMDA 2A [K05209]
GRIN2B (109383120): glutamate receptor ionotropic, NMDA 2B [K05210]
GRIN2C (109383627): glutamate receptor ionotropic, NMDA 2C [K05211]
GRIN2D (109390975): glutamate receptor ionotropic, NMDA 2D [K05212]
GRIN3A (109395037): glutamate receptor ionotropic, NMDA 3A [K05213]
GRIN3B (109390640): glutamate receptor ionotropic, NMDA 3B isoform X1 [K05214]
NPY (109387857): pro-neuropeptide Y [K05232]
CRH (109376631): corticoliberin [K05256]
CAMK4 (109391534): calcium/calmodulin-dependent protein kinase type IV [K05869; EC 2.7.11.17]
CREB1 (109388316): cyclic AMP-responsive element-binding protein 1 isoform X1 [K05870]
HDAC2 (109384760): histone deacetylase 2 isoform X1 [K06067; EC 3.5.1.98]
HDAC1 (109391669): histone deacetylase 1 [K06067; EC 3.5.1.98]
PPP1CA (109384139): serine/threonine-protein phosphatase PP1-alpha catalytic subunit [K06269; EC 3.1.3.16]
PPP1CB (109385685): serine/threonine-protein phosphatase PP1-beta catalytic subunit isoform X1 [K06269; EC 3.1.3.16]
PPP1CC (109386108): serine/threonine-protein phosphatase PP1-gamma catalytic subunit isoform X1 [K06269; EC 3.1.3.16]
SHC1 (109393422): SHC-transforming protein 1 isoform X1 [K06279]
CAMKK2 (109386090): calcium/calmodulin-dependent protein kinase kinase 2 isoform X1 [K07359; EC 2.7.11.17]
GNB3 (109373669): guanine nucleotide-binding protein G(I)/G(S)/G(T) subunit beta-3 [K07825]
GNG2 (109384336): guanine nucleotide-binding protein G(I)/G(S)/G(O) subunit gamma-2 [K07826]
KRAS (109389264): GTPase KRas isoform X1 [K07827]
NRAS (109377015): GTPase NRas [K07828]
ADCY5 (109387200): adenylate cyclase type 5 [K08045; EC 4.6.1.1]
SLC18A1 (109382401): chromaffin granule amine transporter [K08155]
SLC18A2 (109383017): synaptic vesicular amine transporter isoform X1 [K08155]
ARAF (109376563): serine/threonine-protein kinase A-Raf [K08845; EC 2.7.11.1]
FOSB (109374701): protein fosB isoform X1 [K09029]
CREB5 (109381368): cyclic AMP-responsive element-binding protein 5 isoform X1 [K09047]
CREB3L4 (109373471): cyclic AMP-responsive element-binding protein 3-like protein 4 isoform X1 [K09048]
CREB3L2 (109388532): cyclic AMP-responsive element-binding protein 3-like protein 2 isoform X1 [K09048]
CREB3L3 (109388636): cyclic AMP-responsive element-binding protein 3-like protein 3 isoform X1 [K09048]
CREB3L1 (109390233): cyclic AMP-responsive element-binding protein 3-like protein 1 isoform X1 [K09048]
CREB3 (109393756): cyclic AMP-responsive element-binding protein 3 [K09048]
ATF6B (109373089): cyclic AMP-dependent transcription factor ATF-6 beta isoform X1 [K09049]
109372293: histone H2A type 2-B [K11251]
MACROH2A2 (109372901): core histone macro-H2A.2 [K11251]
H2AZ2 (109373031): histone H2A.V isoform X1 [K11251]
109373611: histone H2A-Bbd type 2/3-like [K11251]
109373620: histone H2A-Bbd type 2/3-like [K11251]
109375710: histone H2A type 1-like [K11251]
109375713: histone H2A-beta, sperm-like [K11251]
109375734: histone H2A type 2-C-like [K11251]
109375741: histone H2A type 1-H-like isoform X1 [K11251]
109375745: histone H2A type 1 [K11251]
109375746: histone H2A type 1 [K11251]
109375747: histone H2A type 1 isoform X1 [K11251]
109376498: histone H2A type 3-like [K11251]
109376995: histone H2A type 1-H-like [K11251]
109376996: histone H2A [K11251]
109378695: histone H2A type 2-A [K11251]
MACROH2A1 (109382596): core histone macro-H2A.1 isoform X1 [K11251]
H2AJ (109383133): histone H2A.J [K11251]
H2AZ1 (109392946): histone H2A.Z [K11251]
H2AX (109393891): histone H2AX [K11251]
109394252: histone H2A-Bbd type 1-like [K11251]
109375708: histone H2B type 1-like [K11252]
109375751: histone H2B type 1-like [K11252]
109375752: histone H2B type 1-like [K11252]
109375754: histone H2B type 1 [K11252]
109376991: histone H2B type 1-A [K11252]
109377211: histone H2B type W-T-like [K11252]
109378028: histone H2B type 2-F [K11252]
109375739: histone H3.1-like [K11253]
109375740: histone H3.1-like [K11253]
109375742: histone H3.1 [K11253]
109375743: histone H3.1 [K11253]
109375744: histone H3.1 [K11253]
109375761: histone H3.1 [K11253]
109375766: histone H3.1-like [K11253]
109378027: histone H3 [K11253]
109378623: histone H3.3-like [K11253]
109381654: histone H3.3-like [K11253]
H3-3B (109383738): histone H3.3 [K11253]
109386514: histone H3.3-like [K11253]
109394755: LOW QUALITY PROTEIN: histone H3.3-like [K11253]
109395804: histone H3.3 [K11253]
109396451: histone H3.3-like [K11253]
109375755: histone H4 [K11254]
109375759: histone H4 [K11254]
H4C16 (109383134): LOW QUALITY PROTEIN: histone H4 [K11254]
HAT1 (109390406): histone acetyltransferase type B catalytic subunit [K11303; EC 2.3.1.48]
HDAC3 (109393589): histone deacetylase 3 [K11404; EC 3.5.1.98]
HDAC8 (109374770): histone deacetylase 8 isoform X1 [K11405; EC 3.5.1.98]
HDAC4 (109374070): histone deacetylase 4 [K11406; EC 3.5.1.98]
HDAC5 (109394999): histone deacetylase 5 isoform X1 [K11406; EC 3.5.1.98]
HDAC6 (109374787): histone deacetylase 6 isoform X1 [K11407; EC 3.5.1.98]
HDAC7 (109372516): histone deacetylase 7 isoform X1 [K11408; EC 3.5.1.98]
HDAC9 (109386986): histone deacetylase 9 isoform X1 [K11409; EC 3.5.1.98]
HDAC11 (109377185): histone deacetylase 11 isoform X1 [K11418; EC 3.5.1.98]
SLC29A3 (109372283): solute carrier family 29 (equilibrative nucleoside transporter), member 1/2/3 [K15014]
SLC29A1 (109382936): solute carrier family 29 (equilibrative nucleoside transporter), member 1/2/3 [K15014]
SLC29A2 (109384335): solute carrier family 29 (equilibrative nucleoside transporter), member 1/2/3 [K15014]
PPP1R1B (109380840): protein phosphatase 1 regulatory subunit 1B [K15494]
PDYN (109384368): proenkephalin-B [K15840]
PKIA (109387843): cAMP-dependent protein kinase inhibitor alpha [K15985]
SHC2 (109390676): SHC-transforming protein 2 isoform X1 [K17447]
SHC3 (109376923): SHC-transforming protein 3 [K17448]
SHC4 (109394486): SHC-transforming protein 4 isoform X1 [K17449]
HDAC10 (109396619): histone deacetylase 10 isoform X1 [K18671; EC 3.5.1.98]

The pathway described above: Alcoholism - Hipposideros armiger (great roundleaf bat)
KEGG pathway hai05034
Class: Human Diseases > Substance dependence
